L-methionine biosynthesis via salvage pathway in Azotobacter chroococcum NCIMB 8003

Class: Amino-acid biosynthesis. Proteins placed by automatic annotation (unreviewed entries).

Sub-pathway: L-methionine from S-methyl-5-thio-alpha-D-ribose 1-phosphate
Step 1 of 6: S-methyl-5-thioribose-1-phosphate isomerase (EC 5.3.1.23). Genes: mtnA (Achr_26990, A0A0C4WRE1)
  5-(methylsulfanyl)-alpha-D-ribose 1-phosphate = 5-(methylsulfanyl)-D-ribulose 1-phosphate [RHEA:19989]
  5-deoxy-alpha-D-ribose 1-phosphate = 5-deoxy-D-ribulose 1-phosphate [RHEA:61296]
Step 2 of 6: methylthioribulose 1-phosphate dehydratase (EC 4.2.1.109). Genes: mtnB (Achr_22770, A0A0C4WIB0)
  5-(methylsulfanyl)-D-ribulose 1-phosphate = 5-methylsulfanyl-2,3-dioxopentyl phosphate + H2O [RHEA:15549]
Step 3 of 6: acireductone synthase (EC 3.1.3.77). Genes: mtnC (Achr_22750, A0A0C4WMT3)
  5-methylsulfanyl-2,3-dioxopentyl phosphate + H2O = 1,2-dihydroxy-5-(methylsulfanyl)pent-1-en-3-one + phosphate [RHEA:21700]
Step 5 of 6: acireductone dioxygenase (Ni(2+)-requiring) (EC 1.13.11.53); acireductone dioxygenase (Fe(2+)-requiring) (EC 1.13.11.54). Genes: mtnD (Achr_22760, A0A0C4WTQ4)
  1,2-dihydroxy-5-(methylsulfanyl)pent-1-en-3-one + O2 = 3-(methylsulfanyl)propanoate + CO + formate + 2 H(+) [RHEA:14161]
  1,2-dihydroxy-5-(methylsulfanyl)pent-1-en-3-one + O2 = 4-methylsulfanyl-2-oxobutanoate + formate + 2 H(+) [RHEA:24504]
